A KEGG organism pathway
Organism: Clostridium autoethanogenum (Prokaryotes > Bacteria > Clostridia > Clostridium)
The steps and any description are KEGG's general ones. This genome's genes are matched to them by orthology.

[Reactions]
- trans-3-Chloro-2-propene-1-ol => trans-3-Chloroallyl aldehyde. trans-3-Chloro-2-propene-1-ol + NAD+ <=> trans-3-Chloroallyl aldehyde + NADH + H+ (R05233, EC 1.1.1.1). Catalysed by S-(hydroxymethyl)glutathione dehydrogenase / alcohol dehydrogenase: CAETHG_0031; acetaldehyde dehydrogenase / alcohol dehydrogenase: adhE (CAETHG_3747), adhE (CAETHG_3748).
- cis-3-Chloro-2-propene-1-ol => cis-3-Chloroallyl aldehyde. cis-3-Chloro-2-propene-1-ol + NAD+ <=> cis-3-Chloroallyl aldehyde + NADH + H+ (R05234, EC 1.1.1.1). Catalysed by S-(hydroxymethyl)glutathione dehydrogenase / alcohol dehydrogenase: CAETHG_0031; acetaldehyde dehydrogenase / alcohol dehydrogenase: adhE.
- Acetylene => Ethylene. Acetylene + Reduced ferredoxin + 2 H+ + ATP + H2O <=> Ethylene + Oxidized ferredoxin + ADP + Orthophosphate (R05496, EC 1.18.6.1). Catalysed by nitrogenase molybdenum-iron protein alpha chain: CAETHG_0416; nitrogenase iron protein NifH: CAETHG_0368, CAETHG_0375, nifH (CAETHG_0417), nifH (CAETHG_2567); nitrogenase molybdenum-iron protein beta chain: CAETHG_0415, nifK (CAETHG_2571).

The pathway described above: Chloroalkane and chloroalkene degradation - Clostridium autoethanogenum
KEGG pathway cah00625
Class: Metabolism > Xenobiotics biodegradation and metabolism
